Organism: Pseudomonas tritici. Proteins placed by automatic annotation (unreviewed entries).

Member: carnitine 3-dehydrogenase (EC 1.1.1.108). Genes: HU722_0027365 (A0A8H9YSC3)
  carnitine + NAD(+) = 3-dehydrocarnitine + NADH + H(+) [RHEA:19265]

Pathway: carnitine metabolism (amine and polyamine metabolism) in Pseudomonas tritici.
